MapMan bin: Photosynthesis > calvin cycle > ribulose-1,5-bisphosphat carboxylase/oxygenase (RuBisCo) activity > RuBisCo assembly > CPN60 chaperonin heterodimer > subunit beta
Species: Amborella trichopoda
Database: MapMan bin assignment (PLAZA 5.0)
Identifier: 1.2.1.2.1.2
Parent bin: Photosynthesis > calvin cycle > ribulose-1,5-bisphosphat carboxylase/oxygenase (RuBisCo) activity > RuBisCo assembly > CPN60 chaperonin heterodimer

Genes assigned to this bin (2):
- ATR0317G042
- ATR0691G214
